UDP-alpha-D-glucuronate biosynthesis in Rhynochetos jubatus

Class: Nucleotide-sugar biosynthesis. Proteins placed by automatic annotation (unreviewed entries).

Sub-pathway: UDP-alpha-D-glucuronate from UDP-alpha-D-glucose
Step 1 of 1: UDP-glucose 6-dehydrogenase (EC 1.1.1.22). Genes: Ugdh (RHYJUB_R11401, A0A7K6SD22)
  UDP-alpha-D-glucose + 2 NAD(+) + H2O = UDP-alpha-D-glucuronate + 2 NADH + 3 H(+) [RHEA:23596]
